# Carbohydrate metabolism > starch metabolism > degradation

Organism: Chenopodium quinoa
Source: MapMan bin assignment (MapMan store resource 546)

Carbohydrate metabolism > starch metabolism > degradation > phosphorylation (7):
- aur62043351-ra
- aur62036884-ra
- aur62005429-ra
- aur62020915-ra
- aur62014090-ra
- aur62039163-ra
- aur62018504-ra

Carbohydrate metabolism > starch metabolism > degradation > dephosphorylation (5):
aur62019725-ra, aur62002705-ra, aur62012357-ra, aur62035471-ra, aur62003431-ra

Carbohydrate metabolism > starch metabolism > degradation > hydrolysis and phosphorolysis (37):
aur62000148-ra, aur62003308-ra, aur62005729-ra, aur62006360-ra, aur62007199-ra, aur62007939-ra, aur62009990-ra, aur62009991-ra, aur62009998-ra, aur62011658-ra, aur62012573-ra, aur62012978-ra, aur62012979-ra, aur62012986-ra, aur62013843-ra, aur62013844-ra, aur62014139-ra, aur62014627-ra, aur62014945-ra, aur62015004-ra, aur62015174-ra, aur62016277-ra, aur62017100-ra, aur62017626-ra, aur62018166-ra,
aur62018803-ra, aur62019329-ra, aur62028831-ra, aur62029118-ra, aur62029196-ra, aur62029688-ra, aur62035895-ra, aur62036453-ra, aur62036756-ra, aur62036762-ra, aur62041243-ra, aur62042432-ra

Carbohydrate metabolism > starch metabolism > degradation > sugar translocation (4):
aur62043934-ra aur62023288-ra aur62002252-ra aur62015463-ra

Carbohydrate metabolism > starch metabolism > degradation > maltose metabolism (4):
- aur62001699-ra
- aur62018414-ra
- aur62020083-ra
- aur62021029-ra

Identifier: 3.2.3
Parent bin: Carbohydrate metabolism > starch metabolism
Child terms with annotated genes: Carbohydrate metabolism > starch metabolism > degradation > phosphorylation (7); Carbohydrate metabolism > starch metabolism > degradation > dephosphorylation (5); Carbohydrate metabolism > starch metabolism > degradation > hydrolysis and phosphorolysis (37); Carbohydrate metabolism > starch metabolism > degradation > sugar translocation (4); Carbohydrate metabolism > starch metabolism > degradation > maltose metabolism (4)
